MapMan bin: Protein homeostasis > protein repair > protein-L-isoaspartate methyltransferase
Species: Solanum lycopersicum
Database: MapMan bin assignment (PLAZA 5.0)
Identifier: 19.5.1
Parent bin: Protein homeostasis > protein repair

Genes assigned to this bin (1):
- Solyc03g111830.4
